Organism: Pavo cristatus. Proteins placed by automatic annotation (unreviewed entries).

Sub-pathway: D-fructose 6-phosphate from N-acetylneuraminate
Step 4 of 5: N-acetylglucosamine-6-phosphate deacetylase (EC 3.5.1.25). Genes: ENSPSTG00000012833.1 (A0A8C9FLT6)
  N-acetyl-D-glucosamine 6-phosphate + H2O = D-glucosamine 6-phosphate + acetate [RHEA:22936]

Pathway: N-acetylneuraminate degradation (amino-sugar metabolism) in Pavo cristatus.
